# Protein biosynthesis > organelle machinery > plastidial ribosome > large ribosomal subunit proteome > component psRPL17

Organism: Calamus simplicifolius
Source: MapMan bin assignment (PLAZA 5.0)

Genes assigned to this bin (2):
- CALSI_Maker00040238
- CALSI_Maker00029684

Identifier: 17.7.2.1.15
Parent bin: Protein biosynthesis > organelle machinery > plastidial ribosome > large ribosomal subunit proteome
